ABC transporters - Mus musculus (house mouse)
KEGG pathway mmu02010
Organism: Mus musculus (house mouse) (Eukaryotes > Animals > Mammals > Rodents)
Class: Environmental Information Processing > Membrane transport

The ATP-binding cassette (ABC) transporters form one of the largest known protein families, and are widespread in bacteria, archaea, and eukaryotes. They couple ATP hydrolysis to active transport of a wide variety of substrates such as ions, sugars, lipids, sterols, peptides, proteins, and drugs. The structure of a prokaryotic ABC transporter usually consists of three components; typically two integral membrane proteins each having six transmembrane segments, two peripheral proteins that bind and hydrolyze ATP, and a periplasmic (or lipoprotein) substrate-binding protein. Many of the genes for the three components form operons as in fact observed in many bacterial and archaeal genomes. On the other hand, in a typical eukaryotic ABC transporter, the membrane spanning protein and the ATP-binding protein are fused, forming a multi-domain protein with the membrane-spanning domain (MSD) and the nucleotide-binding domain (NBD).

Genes
Abca1 (11303): phospholipid-transporting ATPase ABCA1 [K05641]
Abca4 (11304): retinal-specific phospholipid-transporting ATPase ABCA4 [K05644]
Abca2 (11305): ATP-binding cassette sub-family A member 2 isoform 2 [K05642]
Abcb7 (11306): iron-sulfur clusters transporter ABCB7, mitochondrial [K05662]
Abcg1 (11307): ATP-binding cassette sub-family G member 1 [K05679]
Abcd1 (11666): ATP-binding cassette sub-family D member 1 [K05675; EC 7.6.2.4]
Cftr (12638): cystic fibrosis transmembrane conductance regulator [K05031; EC 5.6.1.6]
Abcc2 (12780): ATP-binding cassette sub-family C member 2 [K05666]
Defb1 (13214): beta-defensin 1 precursor [K23125]
Defb2 (13215): beta-defensin 2 precursor [K23125]
Abcc1 (17250): multidrug resistance-associated protein 1 isoform 1 [K05665; EC 7.6.2.3]
Abcb1b (18669): ATP-dependent translocase ABCB1 [K05658; EC 7.6.2.2]
Abcb4 (18670): phosphatidylcholine translocator ABCB4 [K05659; EC 7.6.2.2]
Abcb1a (18671): ATP-dependent translocase ABCB1 [K05658; EC 7.6.2.2]
Abcg4 (192663): ATP-binding cassette subfamily G member 4 [K05680]
Abcd3 (19299): ATP-binding cassette sub-family D member 3 isoform 1 [K05677; EC 7.6.2.4]
Abcd4 (19300): lysosomal cobalamin transporter ABCD4 [K05678; EC 7.6.2.8]
Abcc8 (20927): ATP-binding cassette sub-family C member 8 isoform 2 [K05032]
Abcc9 (20928): ATP-binding cassette sub-family C member 9 isoform a [K05033]
Tap1 (21354): antigen peptide transporter 1 isoform 1 [K05653; EC 7.4.2.14]
Tap2 (21355): antigen peptide transporter 2 [K05654; EC 7.4.2.14]
Abca8a (217258): ABC-type organic anion transporter ABCA8A isoform 3 [K05650]
Abca9 (217262): ATP-binding cassette sub-family A member 9 [K05651]
Abca5 (217265): cholesterol transporter ABCA5 [K05648]
Abcc10 (224814): ATP-binding cassette sub-family C member 10 isoform mrp7B [K05674]
Abca16 (233810): ATP-binding cassette transporter sub-family A member 16 isoform 1 [K05643]
Abcc4 (239273): ATP-binding cassette sub-family C member 4 isoform 1 [K05673]
Abcc12 (244562): ATP-binding cassette sub-family C member 12 [K05672]
Defb9 (246079): beta-defensin 9 precursor [K23125]
Defb11 (246081): beta-defensin 11 precursor [K23125]
Defb10 (246085): beta-defensin 10 precursor [K23125]
Abcg2 (26357): broad substrate specificity ATP-binding cassette transporter ABCG2 [K05681]
Abca13 (268379): ATP-binding cassette sub-family A member 13 [K05647]
Abcd2 (26874): ATP-binding cassette sub-family D member 2 isoform 1 [K05676; EC 7.6.2.4]
Abca7 (27403): ATP-binding cassette sub-family A member 7 isoform 2 [K05645]
Abca8b (27404): ABC-type organic anion transporter ABCA8B isoform 1 [K05650]
Abcg3 (27405): ATP-binding cassette sub-family G member 3 isoform 1 [K05682]
Abcg5 (27409): ATP-binding cassette sub-family G member 5 [K05683]
Abca3 (27410): phospholipid-transporting ATPase ABCA3 [K05643]
Abcb11 (27413): bile salt export pump [K05664]
Abcc5 (27416): ATP-binding cassette sub-family C member 5 isoform 1 [K05668]
Abcc6 (27421): ATP-binding cassette sub-family C member 6 [K05669]
Abca15 (320631): ATP-binding cassette, sub-family A member 15 [K05643]
Defb37 (353320): beta-defensin 37 precursor [K23125]
Defb38 (360212): beta-defensin 38 precursor [K23125]
Defb39 (360214): beta-defensin 39 precursor [K23125]
Defb40 (360217): beta-defensin 40 precursor [K23125]
Abca17 (381072): ATP-binding cassette sub-family A member 17 [K05643]
Abcb10 (56199): ATP-binding cassette sub-family B member 10, mitochondrial precursor [K05657]
Abcb9 (56325): ABC-type oligopeptide transporter ABCB9 [K05656]
Abcg8 (67470): ATP-binding cassette sub-family G member 8 isoform 1 [K05684]
Abca14 (67928): ATP-binding cassette, sub-family A (ABC1), member 14 [K05643]
Abcb6 (74104): ATP-binding cassette sub-family B member 6 [K05661]
Abca12 (74591): glucosylceramide transporter ABCA12 [K05646]
Abcb8 (74610): mitochondrial potassium channel ATP-binding subunit precursor [K05655]
Abca6 (76184): ATP-binding cassette sub-family A member 6 isoform 1 [K05649]
Abcc3 (76408): ATP-binding cassette sub-family C member 3 isoform 1 [K05667]
Abcb5 (77706): ATP-binding cassette sub-family B member 5 [K05660]
